Glycolysis / Gluconeogenesis - Beutenbergia cavernae
KEGG pathway bcv00010
Organism: Beutenbergia cavernae (Prokaryotes > Bacteria > Actinomycetota > Beutenbergia)
Genes are placed on KEGG's reference pathway by orthology. The organism may not use every step.
Class: Metabolism > Carbohydrate metabolism

Glycolysis is the process of converting glucose into pyruvate and generating small amounts of ATP (energy) and NADH (reducing power). It is a central pathway that produces important precursor metabolites: six-carbon compounds of glucose-6P and fructose-6P and three-carbon compounds of glycerone-P, glyceraldehyde-3P, glycerate-3P, phosphoenolpyruvate, and pyruvate. Acetyl-CoA, another important precursor metabolite, is produced by oxidative decarboxylation of pyruvate. When the enzyme genes of this pathway are examined in completely sequenced genomes, the reaction steps of three-carbon compounds from glycerone-P to pyruvate form a conserved core module, which is found in almost all organisms and which sometimes contains operon structures in bacterial genomes. Gluconeogenesis is a synthesis pathway of glucose from noncarbohydrate precursors. It is essentially a reversal of glycolysis with minor variations of alternative paths.

## Glycolysis, core module involving three-carbon compounds (module M00002, complete in this genome)
Step 1: Glycerone phosphate <=> D-Glyceraldehyde 3-phosphate. D-Glyceraldehyde 3-phosphate <=> Glycerone phosphate (R01015, EC 5.3.1.1). Catalysed by triosephosphate isomerase (TIM): Bcav_2169.
Step 2: D-Glyceraldehyde 3-phosphate <=> 3-Phospho-D-glyceroyl phosphate. D-Glyceraldehyde 3-phosphate + Orthophosphate + NAD+ <=> 3-Phospho-D-glyceroyl phosphate + NADH + H+ (R01061, EC 1.2.1.12). Catalysed by glyceraldehyde 3-phosphate dehydrogenase (phosphorylating): Bcav_2134, Bcav_2171.
Step 3: 3-Phospho-D-glyceroyl phosphate <=> 3-Phospho-D-glycerate. ATP + 3-Phospho-D-glycerate <=> ADP + 3-Phospho-D-glyceroyl phosphate (R01512, EC 2.7.2.3). Catalysed by phosphoglycerate kinase: Bcav_2170.
Step 4: 3-Phospho-D-glycerate <=> 2-Phospho-D-glycerate. 2-Phospho-D-glycerate <=> 3-Phospho-D-glycerate (R01518, EC 5.4.2.11). Catalysed by 2,3-bisphosphoglycerate-dependent phosphoglycerate mutase: Bcav_0732, Bcav_3664.
Step 5: 2-Phospho-D-glycerate <=> Phosphoenolpyruvate. 2-Phospho-D-glycerate <=> Phosphoenolpyruvate + H2O (R00658, EC 4.2.1.11). Catalysed by enolase 1/2/3: Bcav_1018, Bcav_1487.
Step 6: Phosphoenolpyruvate => Pyruvate. ATP + Pyruvate <=> ADP + Phosphoenolpyruvate (R00200, EC 2.7.1.40). Catalysed by pyruvate kinase: Bcav_2215.

## Pyruvate oxidation, pyruvate => acetyl-CoA (module M00307, complete in this genome)
Step 1: Pyruvate + Thiamin diphosphate => 2-(alpha-Hydroxyethyl)thiamine diphosphate. Pyruvate + Thiamin diphosphate <=> 2-(alpha-Hydroxyethyl)thiamine diphosphate + CO2 (R00014, EC 1.2.4.1). Catalysed by pyruvate dehydrogenase E1 component: Bcav_1810.
Step 2: 2-(alpha-Hydroxyethyl)thiamine diphosphate + Enzyme N6-(lipoyl)lysine <=> [Dihydrolipoyllysine-residue acetyltransferase] S-acetyldihydrolipoyllysine + Thiamin diphosphate (R03270, EC 1.2.4.1). Catalysed by pyruvate dehydrogenase E1 component: Bcav_1810.
Step 3: [Dihydrolipoyllysine-residue acetyltransferase] S-acetyldihydrolipoyllysine <=> Acetyl-CoA + Enzyme N6-(dihydrolipoyl)lysine. Acetyl-CoA + Enzyme N6-(dihydrolipoyl)lysine <=> CoA + [Dihydrolipoyllysine-residue acetyltransferase] S-acetyldihydrolipoyllysine (R02569, EC 2.3.1.12). Catalysed by pyruvate dehydrogenase E2 component (dihydrolipoyllysine-residue acetyltransferase): Bcav_1862.
* Alternative to steps 1-3: Pyruvate => Acetyl-CoA. Pyruvate + CoA + NAD+ <=> Acetyl-CoA + CO2 + NADH + H+ (R00209, EC 1.2.1.104). Catalysed by pyruvate dehydrogenase E1 component: Bcav_1810; dihydrolipoyl dehydrogenase: Bcav_1863, Bcav_0507; pyruvate dehydrogenase E2 component (dihydrolipoyllysine-residue acetyltransferase): Bcav_1862.
Step 4: Enzyme N6-(dihydrolipoyl)lysine <=> Enzyme N6-(lipoyl)lysine. Enzyme N6-(dihydrolipoyl)lysine + NAD+ <=> Enzyme N6-(lipoyl)lysine + NADH + H+ (R07618, EC 1.8.1.4). Catalysed by dihydrolipoyl dehydrogenase: Bcav_1863, Bcav_0507.

## Glycolysis (Embden-Meyerhof pathway), glucose => pyruvate (module M00001, partly present)
Step 1: alpha-D-Glucose => alpha-D-Glucose 6-phosphate. ATP + alpha-D-Glucose <=> ADP + alpha-D-Glucose 6-phosphate (R01786, EC 2.7.1.2). Catalysed by glucokinase: Bcav_0438, Bcav_1902, Bcav_3538, Bcav_3770. Alternatively: Polyphosphate + alpha-D-Glucose <=> Polyphosphate + alpha-D-Glucose 6-phosphate (R02189, EC 2.7.1.63). Catalysed by polyphosphate glucokinase: Bcav_3110, Bcav_1845.
Step 2: alpha-D-Glucose 6-phosphate <=> D-Fructose 6-phosphate (R13199, EC 5.3.1.9). Catalysed by glucose-6-phosphate isomerase: Bcav_0292.
Step 3: D-Fructose 6-phosphate => D-Fructose 1,6-bisphosphate. Reaction R00756 or R05805. No gene is listed for this step.
Step 4: D-Fructose 1,6-bisphosphate <=> Glycerone phosphate + D-Glyceraldehyde 3-phosphate (R01068, EC 4.1.2.13). Catalysed by fructose-bisphosphate aldolase, class II: Bcav_3640, Bcav_3536.
Step 5: Glycerone phosphate <=> D-Glyceraldehyde 3-phosphate. Reaction R01015 (Bcav_2169), as in step 1 of module M00002.
Step 6: D-Glyceraldehyde 3-phosphate <=> 3-Phospho-D-glyceroyl phosphate. Reaction R01061 (Bcav_2134, Bcav_2171), as in step 2 of module M00002.
Step 7: 3-Phospho-D-glyceroyl phosphate <=> 3-Phospho-D-glycerate. Reaction R01512 (Bcav_2170), as in step 3 of module M00002.
Step 8: 3-Phospho-D-glycerate <=> 2-Phospho-D-glycerate. Reaction R01518 (Bcav_0732, Bcav_3664), as in step 4 of module M00002.
Step 9: 2-Phospho-D-glycerate <=> Phosphoenolpyruvate. Reaction R00658 (Bcav_1018, Bcav_1487), as in step 5 of module M00002.
Step 10: Phosphoenolpyruvate => Pyruvate. Reaction R00200 (Bcav_2215), as in step 6 of module M00002.

## Gluconeogenesis, oxaloacetate => fructose-6P (module M00003, partly present)
Step 1: Oxaloacetate => Phosphoenolpyruvate. GTP + Oxaloacetate <=> GDP + Phosphoenolpyruvate + CO2 (R00431, EC 4.1.1.32). Catalysed by phosphoenolpyruvate carboxykinase (GTP): Bcav_3601. Alternatively: ITP + Oxaloacetate <=> IDP + Phosphoenolpyruvate + CO2 (R00726, EC 4.1.1.32). Catalysed by phosphoenolpyruvate carboxykinase (GTP): Bcav_3601.
Step 2: Phosphoenolpyruvate <=> 2-Phospho-D-glycerate. Reaction R00658 (Bcav_1018, Bcav_1487), as in step 5 of module M00002.
Step 3: 2-Phospho-D-glycerate <=> 3-Phospho-D-glycerate. Reaction R01518 (Bcav_0732, Bcav_3664), as in step 4 of module M00002.
Step 4: 3-Phospho-D-glycerate <=> 3-Phospho-D-glyceroyl phosphate. Reaction R01512 (Bcav_2170), as in step 3 of module M00002.
Step 5: 3-Phospho-D-glyceroyl phosphate <=> D-Glyceraldehyde 3-phosphate. Reaction R01061 (Bcav_2134, Bcav_2171), as in step 2 of module M00002.
Step 6: D-Glyceraldehyde 3-phosphate <=> Glycerone phosphate. Reaction R01015 (Bcav_2169), as in step 1 of module M00002.
Step 7: Glycerone phosphate + D-Glyceraldehyde 3-phosphate <=> D-Fructose 1,6-bisphosphate. Reaction R01068 (Bcav_3640, Bcav_3536), as in step 4 of module M00001.
Step 8: D-Fructose 1,6-bisphosphate => D-Fructose 6-phosphate. Reaction R00762. No gene is listed for this step.

## Further reactions
* alpha-D-Glucose <=> beta-D-Glucose (R01602, EC 5.1.3.3). Catalysed by aldose 1-epimerase: Bcav_1278.
* beta-D-Glucose => beta-D-Glucose 6-phosphate. ATP + beta-D-Glucose <=> ADP + beta-D-Glucose 6-phosphate (R01600, EC 2.7.1.2). Catalysed by glucokinase: Bcav_0438, Bcav_1902, Bcav_3538, Bcav_3770.
* beta-D-Glucose => beta-D-Glucose 6-phosphate. Polyphosphate + beta-D-Glucose <=> Polyphosphate + beta-D-Glucose 6-phosphate (R02187, EC 2.7.1.63). Catalysed by polyphosphate glucokinase: Bcav_3110, Bcav_1845.
* alpha-D-Glucose 6-phosphate <=> beta-D-Glucose 6-phosphate (R02739, EC 5.3.1.9). Catalysed by glucose-6-phosphate isomerase: Bcav_0292.
* alpha-D-Glucose 6-phosphate <=> beta-D-Fructose 6-phosphate (R02740, EC 5.3.1.9). Catalysed by glucose-6-phosphate isomerase: Bcav_0292.
* D-Fructose 6-phosphate <=> D-Fructose 1,6-bisphosphate. Diphosphate + D-Fructose 6-phosphate <=> Orthophosphate + D-Fructose 1,6-bisphosphate (R00764, EC 2.7.1.90). Catalysed by diphosphate-dependent phosphofructokinase: Bcav_1905.
* Pyruvate <=> Phosphoenolpyruvate. ATP + Pyruvate + H2O <=> AMP + Phosphoenolpyruvate + Orthophosphate (R00199, EC 2.7.9.2). Catalysed by pyruvate, water dikinase: Bcav_0076.
* Pyruvate <=> Phosphoenolpyruvate. ATP + Pyruvate + Orthophosphate <=> AMP + Phosphoenolpyruvate + Diphosphate (R00206, EC 2.7.9.1). Catalysed by pyruvate, orthophosphate dikinase: Bcav_2770.
* Acetate => Acetyl-CoA. ATP + Acetate + CoA <=> AMP + Diphosphate + Acetyl-CoA (R00235, EC 6.2.1.1). Catalysed by acetyl-CoA synthetase: Bcav_0611.
* Acetaldehyde <=> Acetate. Acetaldehyde + NAD+ + H2O <=> Acetate + NADH + H+ (R00710, EC 1.2.1.3). Catalysed by aldehyde dehydrogenase (NAD+): Bcav_0209.
* (S)-Lactate <=> Pyruvate. (S)-Lactate + NAD+ <=> Pyruvate + NADH + H+ (R00703, EC 1.1.1.27). Catalysed by L-lactate dehydrogenase: Bcav_2434.
* Ethanol <=> Acetaldehyde. Ethanol + NAD+ <=> Acetaldehyde + NADH + H+ (R00754, EC 1.1.1.1). Catalysed by alcohol dehydrogenase: Bcav_3663.
* D-Glucose 1-phosphate <=> alpha-D-Glucose 6-phosphate (R00959, EC 5.4.2.2). Catalysed by phosphoglucomutase: Bcav_0373.
* D-Glucose => alpha-D-Glucose 6-phosphate. Protein N(pi)-phospho-L-histidine + D-Glucose <=> Protein histidine + alpha-D-Glucose 6-phosphate (R02738, EC 2.7.1.199). Catalysed by sugar PTS system EIIA component: Bcav_2632.
* Salicin => Salicin 6-phosphate. Protein N(pi)-phospho-L-histidine + Salicin <=> Protein histidine + Salicin 6-phosphate (R04394, EC 2.7.1.-). Catalysed by sugar PTS system EIIA component: Bcav_2632.
* Salicin 6-phosphate => beta-D-Glucose 6-phosphate. Salicin 6-phosphate + H2O <=> Salicyl alcohol + beta-D-Glucose 6-phosphate (R05134, EC 3.2.1.86). Catalysed by 6-phospho-beta-glucosidase: Bcav_2588.
* Arbutin => Arbutin 6-phosphate. Protein N(pi)-phospho-L-histidine + Arbutin <=> Protein histidine + Arbutin 6-phosphate (R05132, EC 2.7.1.-). Catalysed by sugar PTS system EIIA component: Bcav_2632.
* Arbutin 6-phosphate => beta-D-Glucose 6-phosphate. Arbutin 6-phosphate + H2O <=> Hydroquinone + beta-D-Glucose 6-phosphate (R05133, EC 3.2.1.86). Catalysed by 6-phospho-beta-glucosidase: Bcav_2588.

## Compounds on the reference map, across all species
Pyruvate; Acetyl-CoA; D-Glucose; Acetate; Oxaloacetate; Thiamin diphosphate; Phosphoenolpyruvate; Acetaldehyde; D-Fructose 6-phosphate; D-Glucose 1-phosphate; Glycerone phosphate; D-Glyceraldehyde 3-phosphate; (S)-Lactate; 3-Phospho-D-glycerate; beta-D-Glucose; 3-Phospho-D-glyceroyl phosphate; alpha-D-Glucose; D-Fructose 1,6-bisphosphate; Ethanol; 2-Phospho-D-glycerate; alpha-D-Glucose 6-phosphate; 2,3-Bisphospho-D-glycerate; beta-D-Glucose 6-phosphate; Salicin; 2-(alpha-Hydroxyethyl)thiamine diphosphate; Arbutin; Arbutin 6-phosphate; Salicin 6-phosphate; Enzyme N6-(lipoyl)lysine; Enzyme N6-(dihydrolipoyl)lysine; [Dihydrolipoyllysine-residue acetyltransferase] S-acetyldihydrolipoyllysine

## Modules complete in this genome
* Glycolysis, core module involving three-carbon compounds (M00002)
* Pyruvate oxidation, pyruvate => acetyl-CoA (M00307)

## Related pathways
* Citrate cycle (TCA cycle); Pentose phosphate pathway; Starch and sucrose metabolism; Pyruvate metabolism; Propanoate metabolism; Carbon fixation by Calvin cycle
